Organism: Alicyclobacillus hesperidum. Proteins placed by automatic annotation (unreviewed entries).

Sub-pathway: L-serine from 3-phospho-D-glycerate
Step 1 of 3: phosphoglycerate dehydrogenase (EC 1.1.1.95); 2-oxoglutarate reductase (EC 1.1.1.399). Genes: SAMN04489725_12036 (A0A1H2XG31)
  (2R)-3-phosphoglycerate + NAD(+) = 3-phosphooxypyruvate + NADH + H(+) [RHEA:12641]
  (R)-2-hydroxyglutarate + NAD(+) = 2-oxoglutarate + NADH + H(+) [RHEA:49612]
Step 2 of 3: phosphoserine transaminase (EC 2.6.1.52). Genes: serC (SAMN04489725_12037, A0A1H2XG47)
  O-phospho-L-serine + 2-oxoglutarate = 3-phosphooxypyruvate + L-glutamate [RHEA:14329]
  4-(phosphooxy)-L-threonine + 2-oxoglutarate = (R)-3-hydroxy-2-oxo-4-phosphooxybutanoate + L-glutamate [RHEA:16573]

Pathway: L-serine biosynthesis (amino-acid biosynthesis) in Alicyclobacillus hesperidum.
